A KEGG organism pathway
Organism: Mycolicibacter sinensis (Prokaryotes > Bacteria > Actinomycetota > Mycolicibacter)
Derived from the reference map by orthology, which does not show that the pathway is active here.

## Genes
- rfe (JDM601_1301): undecaprenyl-phosphate alpha-N-acetylglucosaminyltransferase Rfe [K02851; EC 2.7.8.33, 2.7.8.35]
- cysE (JDM601_1668): serine acetyltransferase CysE [K00640; EC 2.3.1.30]

Name of this pathway: Exopolysaccharide biosynthesis - Mycolicibacter sinensis
KEGG pathway mjd00543
Class: Metabolism > Glycan biosynthesis and metabolism
